Organism: Coffea canephora
Source: MapMan bin assignment (PLAZA 5.0)

Cytosolic pyrophosphatase (3):
Cc07_g09780, Cc06_g03010, Cc08_g17020

Plastidial pyrophosphatase (2):
Cc02_g20450, Cc02_g20460

Proton-translocating pyrophosphatase (3):
Cc02_g34930, Cc04_g04600, Cc06_g07770

MapMan bin: Multi-process regulation > pyrophosphate homeostasis
Identifier: 27.6
Parent bin: Multi-process regulation
Child terms with annotated genes: Multi-process regulation > pyrophosphate homeostasis > cytosolic pyrophosphatase (3); Multi-process regulation > pyrophosphate homeostasis > plastidial pyrophosphatase (2); Multi-process regulation > pyrophosphate homeostasis > proton-translocating pyrophosphatase (VHP1) (3)
